Organism: Affinirhizobium rhizoryzae. Proteins placed by automatic annotation (unreviewed entries).

Sub-pathway: heme O from protoheme
Step 1 of 1: heme o synthase (EC 2.5.1.141). Genes: ctaB (GGQ72_001450, A0A7W6LEK0)
  heme b + (2E,6E)-farnesyl diphosphate + H2O = Fe(II)-heme o + diphosphate [RHEA:28070]

Pathway: heme O biosynthesis (porphyrin-containing compound metabolism) in Affinirhizobium rhizoryzae.
